EMBL GEMs Roseovarius tolerans DSM 11457: Fatty acid activation
Organism: Roseovarius tolerans DSM 11457
6 reactions and 5 genes.
The model file names no subsystems; reactions are grouped by the subsystem or pathway that their identifiers have in BiGG, VMH, KEGG or MetaCyc, so a group may be only a fragment of its pathway.

1. Fatty acid  CoA ligase  hexadecanoate, EC 6.2.1.3
   ATP + CoA + Hexadecanoate (n-C16:0) => AMP + Palmitoyl-CoA (n-C16:0CoA) + Diphosphate  (cytosol)
   Genes: WP_050661451.1 or WP_074785374.1 or WP_074785581.1 or WP_074785623.1 or WP_074785682.1

2. Fatty acid  CoA ligase  hexadecenoate
   ATP + CoA + Hexadecenoate (n-C16:1) => AMP + Hexadecenoyl-CoA (n-C16:1CoA) + Diphosphate  (cytosol)
   Genes: WP_050661451.1 or WP_074785374.1 or WP_074785581.1 or WP_074785623.1

3. Fatty acid  CoA ligase  octadecanoate, EC 6.2.1.3
   ATP + CoA + Octadecanoate (n-C18:0) => AMP + Diphosphate + Stearoyl-CoA (n-C18:0CoA)  (cytosol)
   Genes: WP_050661451.1

4. Fatty acid  CoA ligase  octadecenoate
   ATP + CoA + Octadecenoate (n-C18:1) => AMP + Octadecenoyl-CoA (n-C18:1CoA) + Diphosphate  (cytosol)
   Genes: WP_050661451.1 or WP_074785374.1 or WP_074785581.1 or WP_074785623.1

5. Fatty-acid--CoA ligase
   ATP + CoA + Arachidic acid => AMP + Diphosphate + Arachidyl coenzyme A  (cytosol)
   Genes: WP_050661451.1

6. Fatty-acid--CoA ligase (octanoate), EC 6.2.1.3
   ATP + CoA + Octanoate (n-C8:0) => AMP + Octanoyl-CoA (n-C8:0CoA) + Diphosphate  (cytosol)
   Genes: WP_050661451.1